Organism: Homo sapiens
Evidence: text mining, prediction, high-throughput screens or automatic expansion of pathway diagrams; not curated as such by hand

Text-mined or predicted regulation:
- EGF (Pro-epidermal growth factor) acts on [this gene product] [BEL-Large-Corpus; PMID 17081983]
- ESR1 (Estrogen receptor) induces transcription of [this gene product] [ExTRI; PMID 21180879]
- Transcription factors without a cited paper, each regulates transcription of [this gene product]: E2F1, FOXA1, TFAP2C [PAZAR, DoRothEA confidence D]
- Phosphorylation at Ser361 by EGF [BEL-Large-Corpus; PMID 17081983]

Intercellular roles and location: intracellular, transmembrane, transporter

Target: SERINC1
Identifier: Q9NRX5
Protein name: Serine incorporator 1